MapMan bin: Protein biosynthesis > organelle machinery > mitochondrial ribosome > large ribosomal subunit proteome > component mtRPL1
Species: Tarenaya hassleriana
Database: MapMan bin assignment (PLAZA 5.0)
Identifier: 17.7.1.1.1
Parent bin: Protein biosynthesis > organelle machinery > mitochondrial ribosome > large ribosomal subunit proteome

Genes assigned to this bin (2):
- THA.LOC104823930
- THA.LOC104803004
